A KEGG organism pathway
Organism: Rhizobium indicum (Prokaryotes > Bacteria > Alphaproteobacteria > Rhizobium)
Genes are placed on KEGG's reference pathway by orthology. The organism may not use every step.

Interactions and regulation (reference wiring, genes placed by orthology)
- FFM53_000655 [iscS] activates sseA.
- FFM53_000655 [iscS] activates FFM53_015255 [tusA].
- moaD binds FFM53_012545 [moeB].
- moaD activates FFM53_005080 [MOCS2B].
- FFM53_000655 [iscS] activates FFM53_012545 [moeB].

Genes
- FFM53_000655: cysteine desulfurase [K04487; EC 2.8.1.7]
- sseA (FFM53_003345): 3-mercaptopyruvate sulfurtransferase [K01011; EC 2.8.1.1, 2.8.1.2]
- FFM53_015255: sulfurtransferase TusA family protein [K04085; EC 2.8.1.-]
- mnmA (FFM53_017430): tRNA 2-thiouridine(34) synthase MnmA [K00566; EC 2.8.1.13]
- FFM53_005080: molybdenum cofactor biosynthesis protein MoaE [K03635; EC 2.8.1.12]
- moaA (FFM53_000005): GTP 3',8-cyclase MoaA [K03639; EC 4.1.99.22]
- moaD (FFM53_005075): molybdopterin converting factor subunit 1 [K03636]
- FFM53_012545: molybdopterin-synthase adenylyltransferase MoeB [K21029; EC 2.7.7.80]
- moaC (FFM53_001110): cyclic pyranopterin monophosphate synthase MoaC [K03637; EC 4.6.1.17]
- moaB (FFM53_008495): molybdenum cofactor biosynthesis protein [K03638; EC 2.7.7.75]
- thiS (FFM53_032045): sulfur carrier protein ThiS [K03154]

The pathway described above: Sulfur relay system - Rhizobium indicum
KEGG pathway rii04122
Class: Genetic Information Processing > Folding, sorting and degradation

Ubiquitin and ubiquitin-like proteins (Ubls) are signalling messengers that control many cellular functions, such as cell proliferation, apoptosis, and DNA repair. It is suggested that Ub-protein modification evolved from prokaryotic sulfurtransfer systems. Molybdenum cofactor (Moco) and thiamin are sulfur-containing cofactors whose biosynthesis includes a key sulfur transfer step that uses unique sulfur carrier proteins, MoaD and ThiS. Ubiquitin, MoaD, and ThiS are all structurally related proteins whose C-termini are activated through adenylation by homologous E1-like enzymes. s2T biosynthesis may share similar chemistry with Moco and thiamin synthesis. In Saccharomyces cerevisiae, Urm1 and Uba4 function as part of a ubl protein conjugation system, though they have sequence homology to bacterial sulfur-transfer enzymes and the ability to function in sulfur transfer.
